Glycolysis / Gluconeogenesis in Felis catus
Subsystem of 9685 (GEMsforTrophicLevels), a genome-scale metabolic model of Felis catus. It holds 41 reactions and 72 genes.

1. HMR_3905, EC 1.1.1.1, 1.1.1.71
   ethanol + NAD+ → acetaldehyde + H+ + NADH  (cytosol)
   Genes: ENSFCAG00000005005 or ENSFCAG00000005009 or ENSFCAG00000008278 or ENSFCAG00000030205 or ENSFCAG00000030377
   Evidence: PMID 10868354, 12491384, 12818203, 14674758, 15289102, 15299346, 15327949, 15682493, 15713978

2. HMR_4283, EC 1.2.1.5
   acetaldehyde + H2O + NADP+ → acetate + 2 H+ + NADPH  (cytosol)
   Genes: ENSFCAG00000005186 or ENSFCAG00000010734 or ENSFCAG00000044091
   Evidence: PMID 16411662, 2060039, 7779080, 8155713, 8605195, 9228057

3. HMR_4097, EC 6.2.1.1
   acetate + ATP + CoA → acetyl-CoA + AMP + PPi  (cytosol)
   Genes: ENSFCAG00000002309
   Evidence: PMID 10843999, 11150295, 2884217, 4737256, 5995

4. HMR_4133, EC 6.2.1.1
   acetate + ATP + H+ → acetyl adenylate + PPi  (cytosol)
   Genes: ENSFCAG00000002309
   Evidence: PMID 10843999, 14086739, 238571, 2901103

5. HMR_4108, EC 6.2.1.1
   acetyl adenylate + CoA → acetyl-CoA + AMP + H+  (cytosol)
   Genes: ENSFCAG00000002309
   Evidence: PMID 10843999, 14086739, 238571, 2901103

6. HMR_3907, EC 1.1.1.2
   ethanol + NADP+ → acetaldehyde + H+ + NADPH  (cytosol)
   Genes: ENSFCAG00000002857

7. HMR_4137, EC 1.2.4.1, 2.3.1.12, 1.8.1.4, 1.2.1.51
   CoA + NAD+ + pyruvate → acetyl-CoA + CO2 + NADH  (mitochondria)
   Genes: (ENSFCAG00000007840 or ENSFCAG00000012903) and ENSFCAG00000002206 and ENSFCAG00000004477 and ENSFCAG00000015676 and ENSFCAG00000023884
   Evidence: PMID 11079566, 2643922, 8548923, 2249846

8. HMR_4281, EC 1.1.1.27
   H+ + NADH + pyruvate ⇌ L-lactate + NAD+  (peroxisome)
   Genes: ENSFCAG00000015742 or ENSFCAG00000034264 or ENSFCAG00000049116
   Evidence: PMID 12042361, 17045662, 7449128, 9927705

9. HMR_8357, EC 1.2.1.3
   acetaldehyde + H2O + NAD+ → acetate + 2 H+ + NADH  (mitochondria)
   Genes: ENSFCAG00000002741 or ENSFCAG00000004312 or ENSFCAG00000022000 or ENSFCAG00000025303 or ENSFCAG00000031152

10. HMR_4099, EC 6.2.1.1
   acetate + ATP + CoA → acetyl-CoA + AMP + PPi  (mitochondria)
   Genes: ENSFCAG00000012992 or ENSFCAG00000014545
   Evidence: PMID 10843999, 11150295, 2884217, 4737256, 5995

11. HMR_4360, EC 1.2.1.49
   H2O + methylglyoxal + NADP+ → 2 H+ + NADPH + pyruvate  (cytosol)
   Genes: ENSFCAG00000008278
   Evidence: PMID 20958, 4383524, 4391087, 6014, 7107625, 7107626, 7144586, 7763257, 7993370

12. HMR_4388, EC 1.1.1.27
   H+ + NADH + pyruvate ⇌ L-lactate + NAD+  (cytosol)
   Genes: ENSFCAG00000015742 or ENSFCAG00000034264 or ENSFCAG00000049116
   Evidence: PMID 12042361, 17045662, 7449128, 9927705

13. HMR_4363, EC 4.2.1.11
   2-phospho-D-glycerate ⇌ H2O + PEP  (cytosol)
   Genes: ENSFCAG00000001731 or ENSFCAG00000004282 or ENSFCAG00000010097
   Evidence: PMID 3536714, 7357031

14. HMR_4358, EC 2.7.1.40
   ADP + H+ + PEP → ATP + pyruvate  (cytosol)
   Genes: ENSFCAG00000000653 or ENSFCAG00000003582 or ENSFCAG00000029067 or ENSFCAG00000035883
   Evidence: PMID 1009117, 7154942

15. HMR_4365, EC 5.4.2.11
   2-phospho-D-glycerate ⇌ 3-phospho-D-glycerate  (cytosol)
   Genes: ENSFCAG00000023275 or ENSFCAG00000023812 or ENSFCAG00000040309
   Evidence: PMID 2840859, 6322090, 9688259

16. HMR_4368, EC 2.7.2.3
   1,3-bisphospho-D-glycerate + ADP ⇌ 3-phospho-D-glycerate + ATP  (cytosol)
   Genes: ENSFCAG00000013209 or ENSFCAG00000025078 or ENSFCAG00000028647 or ENSFCAG00000035822
   Evidence: PMID 367367, 4203909

17. HMR_4370, EC 3.6.1.7
   1,3-bisphospho-D-glycerate + H2O → 3-phospho-D-glycerate + H+ + Pi  (cytosol)
   Genes: ENSFCAG00000022756 or ENSFCAG00000042187

18. HMR_4371, EC 5.4.2.1, 5.4.2.4
   1,3-bisphospho-D-glycerate → 2,3-bisphospho-D-glycerate + H+  (cytosol)
   Genes: ENSFCAG00000023275 or ENSFCAG00000023812 or ENSFCAG00000040309

19. HMR_4372, EC 3.1.3.13
   2,3-bisphospho-D-glycerate + H2O → 3-phospho-D-glycerate + Pi  (cytosol)
   Genes: ENSFCAG00000023812

20. HMR_4373, EC 1.2.1.12
   1,3-bisphospho-D-glycerate + H+ + NADH ⇌ GAP + NAD+ + Pi  (cytosol)
   Genes: ENSFCAG00000006369
   Evidence: PMID 12027953, 14993695, 3370218, 7144574

21. HMR_4375, EC 4.1.2.13
   DHAP + GAP ⇌ fructose-1,6-bisphosphate  (cytosol)
   Genes: ENSFCAG00000001417 or ENSFCAG00000008271 or ENSFCAG00000014170
   Evidence: PMID 10641038, 10797566, 12417303, 12676688, 1392515, 2752067

22. HMR_4377, EC 3.1.3.11
   fructose-1,6-bisphosphate + H2O → fructose-6-phosphate + Pi  (cytosol)
   Genes: ENSFCAG00000001999 or ENSFCAG00000009315
   Evidence: PMID 15295071, 214743, 3032541

23. HMR_4379, EC 2.7.1.11
   ATP + fructose-6-phosphate → ADP + fructose-1,6-bisphosphate + H+  (cytosol)
   Genes: ENSFCAG00000003235 or ENSFCAG00000003311 or ENSFCAG00000014004 or ENSFCAG00000045127
   Evidence: PMID 12049998, 5667967

24. HMR_4301, EC 2.7.1.11
   fructose-6-phosphate + UTP → fructose-1,6-bisphosphate + H+ + UDP  (cytosol)
   Genes: ENSFCAG00000003235 or ENSFCAG00000003311 or ENSFCAG00000014004 or ENSFCAG00000040115 or ENSFCAG00000045127
   Evidence: PMID 11945275, 4276999

25. HMR_4381, EC 5.3.1.9
   fructose-6-phosphate ⇌ glucose-6-phosphate  (cytosol)
   Genes: ENSFCAG00000005278
   Evidence: PMID 2272676, 2843500

26. HMR_4396, EC 5.4.2.2, 5.4.2.5, 5.4.2.6, 5.2.2.2
   glucose-1-phosphate ⇌ glucose-6-phosphate  (cytosol)
   Genes: ENSFCAG00000004734 or ENSFCAG00000008050 or ENSFCAG00000024580
   Evidence: PMID 600270

27. Alpha-D-Glucose 6-Phosphate Ketol-Isomerase, EC 5.3.1.9
   beta-D-glucose-6-phosphate ⇌ glucose-6-phosphate  (cytosol)
   Genes: ENSFCAG00000005278

28. Beta-D-Glucose 6-Phosphate Ketol-Isomerase, EC 5.3.1.9
   beta-D-glucose-6-phosphate ⇌ fructose-6-phosphate  (cytosol)
   Genes: ENSFCAG00000005278

29. HMR_4391, EC 5.3.1.1
   DHAP ⇌ GAP  (cytosol)
   Genes: ENSFCAG00000030274
   Evidence: PMID 1168838, 15262334, 15522269, 1959537, 2339591

30. HMR_6410, EC 1.2.4.1
   H+ + lipoamide + pyruvate → CO2 + S-acetyldihydrolipoamide  (mitochondria)
   Genes: (ENSFCAG00000002206 and ENSFCAG00000012903) or (ENSFCAG00000002206 and ENSFCAG00000007840)
   Evidence: PMID 18032470, 2323578, 2748588

31. HMR_6412, EC 2.3.1.12
   CoA + S-acetyldihydrolipoamide → acetyl-CoA + dihydrolipoamide  (mitochondria)
   Genes: (ENSFCAG00000002206 and ENSFCAG00000004477 and ENSFCAG00000012903 and ENSFCAG00000015676) or (ENSFCAG00000002206 and ENSFCAG00000004477 and ENSFCAG00000007840 and ENSFCAG00000015676)
   Evidence: PMID 12108679, 14741190

32. HMR_7745, EC 5.1.3.3
   beta-D-glucose ⇌ glucose  (cytosol)
   Genes: ENSFCAG00000031884

33. HMR_4394, EC 2.7.1.1, 2.7.1.2, 2.7.1.147
   ATP + glucose → ADP + glucose-6-phosphate + H+  (cytosol)
   Genes: ENSFCAG00000003076 or ENSFCAG00000004927 or ENSFCAG00000005980 or ENSFCAG00000012250 or ENSFCAG00000014361 or ENSFCAG00000044279
   Evidence: PMID 16906315, 7061426, 7150652, 8717435

34. HMR_7746, EC 2.7.1.1, 2.7.1.2
   ATP + beta-D-glucose → ADP + beta-D-glucose-6-phosphate + H+  (cytosol)
   Genes: ENSFCAG00000003076 or ENSFCAG00000004927 or ENSFCAG00000005980 or ENSFCAG00000014361 or ENSFCAG00000044279

35. HMR_7747, EC 2.7.1.147
   ADP + beta-D-glucose → AMP + beta-D-glucose-6-phosphate + H+  (cytosol)
   Genes: ENSFCAG00000012250

36. HMR_8360, EC 1.11.1.6
   ethanol + H2O2 → acetaldehyde + 2 H2O  (peroxisome)
   Genes: ENSFCAG00000002030

37. HMR_8757
   ethanol + H+ + NADPH + O2 → acetaldehyde + 2 H2O + NADP+  (cytosol)
   Genes: ENSFCAG00000013762 or ENSFCAG00000047986

38. Glycerol-3-Phosphate Dehydrogenase (FAD), Mitochondrial, EC 1.1.99.5
   FAD [mitochondria] + sn-glycerol-3-phosphate [cytosol] → DHAP [cytosol] + FADH2 [mitochondria]
   Genes: ENSFCAG00000011697
   Evidence: PMID 11385633, 8549872

39. HMR_4355, EC 4.1.2.13
   DHAP + erythrose-4-phosphate → sedoheptulose-1,7-bisphosphate  (cytosol)
   Genes: ENSFCAG00000001417 or ENSFCAG00000008271 or ENSFCAG00000014170
   Evidence: PMID 10214945, 2198022, 4052378, 4084320, 6952783

40. HMR_4521, EC 3.1.3.9
   glucose-6-phosphate + H2O → glucose + Pi  (endoplasmic reticulum)
   Genes: ENSFCAG00000002198 or ENSFCAG00000006113 or ENSFCAG00000036883
   Evidence: PMID 12101013, 12485600, 1662952, 6291517, 6321405, 6935637

41. HMR_8652, EC 3.1.3.9
   carbamoyl-phosphate + glucose → CO2 + glucose-6-phosphate + NH3  (endoplasmic reticulum)
   Genes: ENSFCAG00000002198 or ENSFCAG00000006113 or ENSFCAG00000036883

Genes: ENSFCAG00000005005, ENSFCAG00000005009, ENSFCAG00000008278, ENSFCAG00000030205, ENSFCAG00000030377, ENSFCAG00000002857, ENSFCAG00000002309, ENSFCAG00000012992, ENSFCAG00000014545, ENSFCAG00000007840, ENSFCAG00000012903, ENSFCAG00000002206, ENSFCAG00000004477, ENSFCAG00000015676, ENSFCAG00000023884, ENSFCAG00000015742, ENSFCAG00000034264, ENSFCAG00000049116, ENSFCAG00000005186, ENSFCAG00000010734, ENSFCAG00000044091, ENSFCAG00000002741, ENSFCAG00000004312, ENSFCAG00000022000, ENSFCAG00000025303, ENSFCAG00000031152, ENSFCAG00000003235, ENSFCAG00000003311, ENSFCAG00000014004, ENSFCAG00000045127, ENSFCAG00000040115, ENSFCAG00000001417, ENSFCAG00000008271, ENSFCAG00000014170, ENSFCAG00000000653, ENSFCAG00000003582, ENSFCAG00000029067, ENSFCAG00000035883, ENSFCAG00000001731, ENSFCAG00000004282, ENSFCAG00000010097, ENSFCAG00000023275, ENSFCAG00000023812, ENSFCAG00000040309, ENSFCAG00000013209, ENSFCAG00000025078, ENSFCAG00000028647, ENSFCAG00000035822, ENSFCAG00000022756, ENSFCAG00000042187, ENSFCAG00000006369, ENSFCAG00000001999, ENSFCAG00000009315, ENSFCAG00000005278, ENSFCAG00000030274, ENSFCAG00000003076, ENSFCAG00000004927, ENSFCAG00000005980, ENSFCAG00000012250, ENSFCAG00000014361, ENSFCAG00000044279, ENSFCAG00000004734, ENSFCAG00000008050, ENSFCAG00000024580, ENSFCAG00000002198, ENSFCAG00000006113, ENSFCAG00000036883, ENSFCAG00000031884, ENSFCAG00000002030, ENSFCAG00000013762, ENSFCAG00000047986, ENSFCAG00000011697